Photosynthesis > photophosphorylation > photosystem II > photosynthetic acclimation > non-photochemical quenching (NPQ) > qE/qZ-type quenching > xanthophyll cycle > violaxanthin de-epoxidase (VDE)
Fragaria vesca, MapMan bin assignment (PLAZA 5.0)

Identifier: 1.1.1.5.3.1.2.1
Parent bin: Photosynthesis > photophosphorylation > photosystem II > photosynthetic acclimation > non-photochemical quenching (NPQ) > qE/qZ-type quenching > xanthophyll cycle

Genes assigned to this bin (1):
- FvH4_6g01130
